Methionine Metabolism in Demequina aestuarii NBRC 106260
Subsystem of EMBL GEMs Demequina aestuarii NBRC 106260, a genome-scale metabolic model of Demequina aestuarii NBRC 106260. It holds 12 reactions and 10 genes.
The model file names no subsystems; reactions are grouped by the subsystem or pathway that their identifiers have in BiGG, VMH, KEGG or MetaCyc, so a group may be only a fragment of its pathway.

1. Cystathionine b-lyase, EC 4.4.1.8
   L-Cystathionine + H2O → L-Homocysteine + Ammonium + Pyruvate  (cytosol)
   Genes: WP_062130842.1 or WP_062136360.1

2. Adenosylhomocysteinase, EC 3.3.1.1
   S-Adenosyl-L-homocysteine + H2O ⇌ Adenosine + L-Homocysteine  (cytosol)
   Genes: WP_062136082.1 or WP_084631169.1

3. Homocysteine S-methyltransferase, EC 2.1.1.10
   S-Adenosyl-L-methionine + L-Homocysteine → S-Adenosyl-L-homocysteine + H+ + L-Methionine  (cytosol)
   Genes: WP_062132961.1

4. Cytosine 5 methyltransferase, EC 2.1.1.37
   S-Adenosyl-L-methionine + Cytosine ⇌ S-Adenosyl-L-homocysteine + H+ + 5-Methylcytosine  (cytosol)

5. Methionine adenosyltransferase, EC 2.5.1.6
   ATP + H2O + L-Methionine → S-Adenosyl-L-methionine + Phosphate + Diphosphate  (cytosol)
   Genes: WP_084631365.1

6. Methionine oxidation (spontaneous)
   Hydrogen peroxide + L-Methionine → H2O + L-Methionine Sulfoxide  (cytosol)
   Genes: none (spontaneous)

7. L-methionine-S-oxide reductase, EC 1.8.4.14
   L-Methionine Sulfoxide + Reduced thioredoxin → H2O + L-Methionine + Oxidized thioredoxin  (cytosol)
   Genes: WP_062135530.1 and WP_062136055.1

8. Methionine oxidation 2 (spontaneous)
   Hydrogen peroxide + L-Methionine → H2O + L-methionine-R-sulfoxide  (cytosol)
   Genes: none (spontaneous)

9. L-methionine-R-sulfoxide reductase, EC 1.8.4.14
   L-methionine-R-sulfoxide + Reduced thioredoxin → H2O + L-Methionine + Oxidized thioredoxin  (cytosol)
   Genes: WP_084631782.1

10. METS, EC 2.1.1.13
   5-Methyltetrahydrofolate + L-Homocysteine → L-Methionine + 5,6,7,8-Tetrahydrofolate  (cytosol)

11. Homoserine O trans acetylase, EC 2.3.1.31
   Acetyl-CoA + L-Homoserine ⇌ Coenzyme A + O Acetyl L homoserine  (cytosol)
   Genes: WP_084631757.1

12. O acetylhomoserine  thiol  lyase, EC 2.5.1.49
   Hydrogen sulfide + O Acetyl L homoserine → Acetate + H+ + L-Homocysteine  (cytosol)